Organism: Methanobacterium subterraneum. Proteins placed by automatic annotation (unreviewed entries).

Member: cysteine desulfurase (EC 2.8.1.7). Genes: iscS (BK009_02495, A0A2H4VNG6)
  (sulfur carrier)-H + L-cysteine = (sulfur carrier)-SH + L-alanine [RHEA:43892]

Pathway: iron-sulfur cluster biosynthesis (cofactor biosynthesis) in Methanobacterium subterraneum.
